Pyruvate metabolism in Mycobacterium alsense DSM 45230
Subsystem of EMBL GEMs Mycobacterium alsense DSM 45230, a genome-scale metabolic model of Mycobacterium alsense DSM 45230. It holds 12 reactions and 14 genes.
The model file names no subsystems; reactions are grouped by the subsystem or pathway that their identifiers have in BiGG, VMH, KEGG or MetaCyc, so a group may be only a fragment of its pathway.

1. Acetate kinase, EC 2.7.2.15
   Acetate + ATP ⇌ Acetyl phosphate + ADP  (cytosol)
   Genes: WP_083137985.1

2. Phosphotransacetylase, EC 2.3.1.8
   Acetyl-CoA + Phosphate ⇌ Acetyl phosphate + Coenzyme A  (cytosol)
   Genes: WP_083137986.1

3. Acetyl-CoA synthetase, EC 6.2.1.1
   Acetate + ATP + Coenzyme A → Acetyl-CoA + AMP + Diphosphate  (cytosol)
   Genes: WP_083138230.1 or WP_083138405.1

4. Acetaldehyde dehydrogenase (acetylating), EC 1.2.1.10
   Acetaldehyde + Coenzyme A + Nicotinamide adenine dinucleotide ⇌ Acetyl-CoA + H+ + Nicotinamide adenine dinucleotide - reduced  (cytosol)
   Genes: WP_083139056.1

5. Aldose reductase (acetol)
   Acetol + H+ + Nicotinamide adenine dinucleotide phosphate - reduced → (S)-Propane-1,2-diol + Nicotinamide adenine dinucleotide phosphate  (cytosol)

6. (S)-Malate:(acceptor) oxidoreductase, EC 1.1.5.4
   Flavin adenine dinucleotide oxidized + L-Malate → Flavin adenine dinucleotide reduced + Oxaloacetate  (cytosol)
   Genes: WP_083138047.1

7. D-Lactaldehyde NAD+ oxidoreductase (glutathione-formylating)
   Reduced glutathione + D-Lactaldehyde + Nicotinamide adenine dinucleotide ⇌ H+ + (R)-S-Lactoylglutathione + Nicotinamide adenine dinucleotide - reduced  (cytosol)
   Genes: WP_083136497.1 or WP_083137208.1 or WP_083138197.1

8. L LACD
   L-Lactate + 2 Ferricytochrome c → Pyruvate + 2 Ferrocytochrome c C42H53FeN8O6S2  (cytosol)
   Genes: WP_083136021.1

9. Pyruvate Oxidase (2)
   H+ + H2O + 1.5 O2 + Phosphate + Pyruvate → Acetyl phosphate + CO2 + 2 Hydrogen peroxide  (cytosol)
   Genes: WP_083137008.1

10. Pyruvate decarboxylase, EC 4.1.1.1
   H+ + Pyruvate → Acetaldehyde + CO2  (cytosol)
   Genes: WP_083141106.1

11. Alcohol dehydrogenase  reverse rxn  acetaldehyde   ethanol, EC 1.1.1.71
   Acetaldehyde + H+ + Nicotinamide adenine dinucleotide - reduced → Ethanol + Nicotinamide adenine dinucleotide  (cytosol)
   Genes: WP_067326191.1

12. Alcohol dehydrogenase (ethanol), EC 1.1.1.71
   Ethanol + Nicotinamide adenine dinucleotide ⇌ Acetaldehyde + H+ + Nicotinamide adenine dinucleotide - reduced  (cytosol)
   Genes: WP_067326191.1 or WP_083136497.1 or WP_083137208.1 or WP_083139276.1